Phospholipid biosynthesis in Legionella micdadei ATCC 33218

Genome GCF_000953635.1 (Gammaproteobacteria); 7 of 8 orthologous groups present.

- PlsC, 1-acyl-sn-glycerol-3-phosphate acyltransferase (COG0204; EC 2.3.1.51): LMI_RS01425 (WP_045098215.1, 242 aa), LMI_RS05920 (WP_045098973.1, 306 aa), LMI_RS08925 (WP_074454224.1, 937 aa), LMI_RS11775 (WP_045100745.1, 723 aa)
  a 1-acyl-sn-glycero-3-phosphate + an acyl-CoA = a 1,2-diacyl-sn-glycero-3-phosphate + CoA
- CdsA, CDP-diglyceride synthetase (COG0575; EC 2.7.7.41): LMI_RS03860 (WP_045098619.1, 265 aa)
  a 1,2-diacyl-sn-glycero-3-phosphate + CTP + H(+) = a CDP-1,2-diacyl-sn-glycerol + diphosphate
- Cls, Phosphatidylserine/phosphatidylglycerophosphate/cardiolipin synthase (COG1502; EC 2.7.8.8): LMI_RS10295 (WP_143001007.1, 494 aa)
  a CDP-1,2-diacyl-sn-glycerol + L-serine = a 1,2-diacyl-sn-glycero-3-phospho-L-serine + CMP + H(+)
- Psd, Phosphatidylserine decarboxylase (COG0688; EC 4.1.1.65): LMI_RS14575 (WP_045100433.1, 284 aa)
  a 1,2-diacyl-sn-glycero-3-phospho-L-serine + H(+) = a 1,2-diacyl-sn-glycero-3-phosphoethanolamine + CO2
- PgsA, Phosphatidylglycerophosphate synthase (COG0558; EC 2.7.8.5): LMI_RS01030 (WP_045098146.1, 186 aa), LMI_RS10480 (WP_064102973.1, 216 aa), LMI_RS12110 (WP_045100031.1, 191 aa)
  a CDP-1,2-diacyl-sn-glycerol + sn-glycerol 3-phosphate = a 1,2-diacyl-sn-glycero-3-phospho-(1'-sn-glycero-3'-phosphate) + CMP + H(+)
- PgpA, Phosphatidylglycerophosphatase A (COG1267; EC 3.1.3.27): LMI_RS11315 (WP_045099894.1, 161 aa)
  a 1,2-diacyl-sn-glycero-3-phospho-(1'-sn-glycero-3'-phosphate) + H2O = a 1,2-diacyl-sn-glycero-3-phospho-(1'-sn-glycerol) + phosphate
- PgpB, Membrane-associated phospholipid phosphatase (COG0671; EC 3.1.3.27): LMI_RS00415 (WP_045098046.1, 195 aa), LMI_RS07990 (WP_045099326.1, 252 aa)
  a 1,2-diacyl-sn-glycero-3-phospho-(1'-sn-glycero-3'-phosphate) + H2O = a 1,2-diacyl-sn-glycero-3-phospho-(1'-sn-glycerol) + phosphate
Not found in this genome: PlsB (COG2937)
